Photosynthesis > photophosphorylation > photosystem II > PS-II complex > component PsbY
Salvia bowleyana, MapMan bin assignment (PLAZA 5.0)

Identifier: 1.1.1.2.13
Parent bin: Photosynthesis > photophosphorylation > photosystem II > PS-II complex

Genes assigned to this bin (1):
- SalBow8G0177
